Organism: Nymphaea colorata

Inferred computationally, by protein orthology, from the curated rice pathway; names of forms and residue numbers follow that pathway's proteins.

Steps (the source gives no order; links and order are inferred where one step's product is used by another):

Reaction 1: IAA efflux into nucleus
Inputs: PIN/IAA [cytosol]
Outputs: IAA [nucleoplasm]
Where:
  PIN/IAA = complex of PIN protein, IAA
  PIN protein = any of NC10G0163110, NC8G0213000
  IAA = indole-3-acetic acid
Leads to: step 2

Reaction 2: TIRI-IAA-AUX/IAA interaction (Auxin binds TIR1 and Aux/IAA)
Inputs: IAA + AUX/IAA protein + TIR1/AFB like
Outputs: TIR1-IAA-AUX/IAA complex
Location: nucleoplasm
Where:
  AUX/IAA protein = any of NC1G0130400, Homologues of OsIAA10 - Auxin-responsive Aux/IAA gene family member (LOC_OS02G57250), Homologues of OsIAA18 - Auxin-responsive Aux/IAA gene family member (LOC_OS05G44810), NC10G0166240
  Homologues of OsIAA10 - Auxin-responsive Aux/IAA gene family member (LOC_OS02G57250) = any of NC4G0239100, NC12G0187700
  Homologues of OsIAA18 - Auxin-responsive Aux/IAA gene family member (LOC_OS05G44810) = any of NC1G0131200, NC6G0039610
  TIR1/AFB like = any of NC2G0042030, Homologues of AFB like (LOC_Os11g31620)
  Homologues of AFB like (LOC_Os11g31620) = any of NC7G0236170, NC7G0236230
  TIR1-IAA-AUX/IAA complex = complex of AUX/IAA protein, TIR1/AFB like, IAA
Leads to: step 3

Reaction 3: Ubiquitination and degradation of AUX/IAA
Inputs: TIR1-IAA-AUX/IAA complex
Location: nucleoplasm

Reaction 4: ARF inactivation by AUX/IAA
Inputs: ARF + AUX/IAA protein
Outputs: AUX/IAA-ARF complex
Location: nucleoplasm
Where:
  ARF = any of NC2G0294490, NC14G0282540, NC11G0209480, NC1G0182340, NC1G0089220, NC2G0287050, NC2G0286500
  AUX/IAA-ARF complex = complex of ARF, AUX/IAA protein

Reaction 5: ROP activation
Inputs: ROP-GDP (LOC_Os02g02840-GDP)
Outputs: ROP-GTP (LOC_Os02g02840-GTP)
Location: cytosol
Positive regulators: NC4G0140160
Where:
  ROP-GDP (LOC_Os02g02840-GDP) = complex of NC2G0037310, GDP
  ROP-GTP (LOC_Os02g02840-GTP) = complex of NC2G0037310, GTP

Reaction 6: Clathrin-mediated endocytosis of PIN protein
Inputs: PIN [plasma membrane]
Outputs: PIN protein [endosome]
Where:
  PIN = any of NC10G0163110, NC8G0213000

Genes (20): NC10G0163110, NC10G0166240, NC11G0209480, NC12G0187700, NC14G0282540, NC1G0089220, NC1G0130400, NC1G0131200, NC1G0182340, NC2G0037310, NC2G0042030, NC2G0286500, NC2G0287050, NC2G0294490, NC4G0140160, NC4G0239100, NC6G0039610, NC7G0236170, NC7G0236230, NC8G0213000

These steps make up the pathway: Auxin signalling
Plant Reactome R-NCO-5608118; GO: auxin-activated signaling pathway (GO:0009734)

Part of: Hormone signaling, transport, and metabolism; Regulation of seed size